# Protein modification > targeting peptide maturation > mitochondrion > IMP inner mitochondrial membrane signal peptidase heterodimer > component IMP2

Organism: Arabidopsis thaliana
Source: MapMan bin assignment (MapMan store resource 532)

Genes assigned to this bin (1):
- AT3G08980 (Peptidase S24/S26A/S26B/S26C family protein)

Identifier: 18.11.2.1.2
Parent bin: Protein modification > targeting peptide maturation > mitochondrion > IMP inner mitochondrial membrane signal peptidase heterodimer
